EMBL GEMs Desulfonatronospira thiodismutans ASO3 1: Murein Recycling
Organism: Desulfonatronospira thiodismutans ASO3 1
30 reactions and 15 genes.
The model file names no subsystems; reactions are grouped by the subsystem or pathway that their identifiers have in BiGG, VMH, KEGG or MetaCyc, so a group may be only a fragment of its pathway.

1. D alanine D alanine dipeptidase (ALAALAD_1), EC 3.4.13.22
   D-Alanyl-D-alanine + H2O => 2 D-Alanine  (periplasm)

2. Murein D,D-endopeptidase (murein4px4px4p) (periplasm) (MDDEP4pp)
   H2O + Three disacharide linked murein units (tetrapeptide crosslinked tetrapeptide (A2pm->D-ala) & tetrapeptide corsslinked tetrapeptide (A2pm->D-ala)) (middle of chain) => Three disacharide linked murein units (tetrapeptide crosslinked tetrapeptide (A2pm->D-ala), one uncrosslinked tetrapaptide) (middle of chain)  (periplasm)

3. Murein lytic transglycosylase (murein4px4p4p) (periplasm) (MLTGY4pp)
   Three disacharide linked murein units (tetrapeptide crosslinked tetrapeptide (A2pm->D-ala), one uncrosslinked tetrapaptide) (middle of chain) => N-Acetyl-D-glucosamine(anhydrous)N-Acetylmuramyl-tetrapeptide + Two disacharide linked murein units, tetrapeptide corsslinked tetrapeptide (A2pm->D-ala) (middle of chain)  (periplasm)
   Genes: WP_008868941.1 or WP_008869804.1 or WP_008870548.1 or WP_008871305.1 or WP_008871626.1 or WP_083804047.1

4. N-Acetyl-D-glucosamine(anhydrous)N-Acetylmuramyl-tetrapeptide amidase (periplasm) (AGM4PApp)
   N-Acetyl-D-glucosamine(anhydrous)N-Acetylmuramyl-tetrapeptide + H2O => L-alanine-D-glutamate-meso-2,6-diaminoheptanedioate-D-alanine + N-Acetyl-D-glucosamine(anhydrous)N-Acetylmuramic acid  (periplasm)
   Genes: WP_008868677.1 or WP_008869890.1

5. GlcNAc-anhMurNAc transport in via proton symport (periplasm) (AGMt2pp)
   N-Acetyl-D-glucosamine(anhydrous)N-Acetylmuramic acid [periplasm] + H+ [periplasm] => N-Acetyl-D-glucosamine(anhydrous)N-Acetylmuramic acid [cytosol] + H+ [cytosol]

6. N-Acetyl-D-glucosamine(anhydrous)N-Acetylmuramyl beta -1,4-N-acetylglucosaminidase (AGMH)
   N-Acetyl-D-glucosamine(anhydrous)N-Acetylmuramic acid + H2O => N-Acetyl-D-glucosamine + 1,6-anhydrous-N-Acetylmuramate  (cytosol)
   Genes: WP_008870061.1

7. N-acetylglucosamine kinase (ACGAMK), EC 2.7.1.59
   N-Acetyl-D-glucosamine + ATP => N-Acetyl-D-glucosamine 6-phosphate + ADP + H+  (cytosol)

8. 1,6-anhydrous-N-Acetylmuramate kinase (ANHMK)
   1,6-anhydrous-N-Acetylmuramate + ATP + H2O => N-acetylmuramate 6-phosphate + ADP + H+  (cytosol)

9. GlcNAc-anhMurNAc tetrapeptide transport in via proton symport (periplasm) (AGM4Pt2pp)
   N-Acetyl-D-glucosamine(anhydrous)N-Acetylmuramyl-tetrapeptide [periplasm] + H+ [periplasm] => N-Acetyl-D-glucosamine(anhydrous)N-Acetylmuramyl-tetrapeptide [cytosol] + H+ [cytosol]

10. N-Acetyl-D-glucosamine(anhydrous)N-Acetylmuramyl-tetrapeptide amidase (AGM4PA)
   N-Acetyl-D-glucosamine(anhydrous)N-Acetylmuramyl-tetrapeptide + H2O => L-alanine-D-glutamate-meso-2,6-diaminoheptanedioate-D-alanine + N-Acetyl-D-glucosamine(anhydrous)N-Acetylmuramic acid  (cytosol)
   Genes: WP_008868677.1 or WP_008869890.1

11. Tetrapeptide L,D-carboxypeptidase (4PCP)
   L-alanine-D-glutamate-meso-2,6-diaminoheptanedioate-D-alanine + H2O => L-alanine-D-glutamate-meso-2,6-diaminoheptanedioate + D-Alanine  (cytosol)

12. L-alanyl-gamma-D-glutamyl-meso-diaminopimelate hydrolase (LADGMDH)
   L-alanine-D-glutamate-meso-2,6-diaminoheptanedioate + H2O => Meso-2,6-Diaminoheptanedioate + L-alanine-D-glutamate  (cytosol)
   Genes: WP_008870337.1

13. L-alanyl-gamma-glutamate epimerase (ALAGLUE), EC 5.1.1.20
   L-alanine-D-glutamate <=> L-alanine-L-glutamate  (cytosol)

14. L-alanyl-gamma-L-glutamate peptidase (LALGP), EC 3.4.13.18
   L-alanine-L-glutamate + H2O => L-Alanine + L-Glutamate  (cytosol)

15. UDP-N-acetylmuramate:L-alanyl-gamma-D-glutamyl-meso-diaminopimelate ligase (UM3PL)
   L-alanine-D-glutamate-meso-2,6-diaminoheptanedioate + ATP + UDP-N-acetylmuramate => ADP + H+ + Phosphate + UDP-N-acetylmuramoyl-L-alanyl-D-gamma-glutamyl-meso-2,6-diaminopimelate  (cytosol)

16. N-Acetyl-D-glucosamine(anhydrous)N-Acetylmuramyl-tetrapeptide L,D-carboxypeptidase (AGM4PCP)
   N-Acetyl-D-glucosamine(anhydrous)N-Acetylmuramyl-tetrapeptide + H2O => D-Alanine + N-Acetyl-D-glucosamine(anhydrous)N-Acetylmuramyl-tripeptide  (cytosol)

17. N-Acetyl-D-glucosamine(anhydrous)N-Acetylmuramyl-tripeptide amidase (AGM3PA)
   N-Acetyl-D-glucosamine(anhydrous)N-Acetylmuramyl-tripeptide + H2O => L-alanine-D-glutamate-meso-2,6-diaminoheptanedioate + N-Acetyl-D-glucosamine(anhydrous)N-Acetylmuramic acid  (cytosol)
   Genes: WP_008868677.1 or WP_008869890.1

18. N-Acetyl-D-glucosamine(anhydrous)N-Acetylmuramyl-tripeptide beta -1,4-N-acetylglucosaminidase (AGM3PH)
   N-Acetyl-D-glucosamine(anhydrous)N-Acetylmuramyl-tripeptide + H2O => N-Acetyl-D-glucosamine + 1,6-anhydrous-N-Acetylmuramyl-tripeptide  (cytosol)
   Genes: WP_008870061.1

19. Anhydrous-N-Acetylmuramyl-tripeptide amidase (AM3PA)
   1,6-anhydrous-N-Acetylmuramyl-tripeptide + H2O => L-alanine-D-glutamate-meso-2,6-diaminoheptanedioate + 1,6-anhydrous-N-Acetylmuramate  (cytosol)
   Genes: WP_008868677.1 or WP_008869890.1

20. N-Acetyl-D-glucosamine(anhydrous)N-Acetylmuramyl-tetrapeptide beta -1,4-N-acetylglucosaminidase (AGM4PH)
   N-Acetyl-D-glucosamine(anhydrous)N-Acetylmuramyl-tetrapeptide + H2O => N-Acetyl-D-glucosamine + 1,6-anhydrous-N-Acetylmuramyl-tetrapeptide  (cytosol)
   Genes: WP_008870061.1

21. Anhydrous-N-Acetylmuramyl-tetrapeptide amidase (AM4PA)
   1,6-anhydrous-N-Acetylmuramyl-tetrapeptide + H2O => L-alanine-D-glutamate-meso-2,6-diaminoheptanedioate-D-alanine + 1,6-anhydrous-N-Acetylmuramate  (cytosol)
   Genes: WP_008868677.1 or WP_008869890.1

22. Murein D,D-endopeptidase (murein4px4p) (periplasm) (MDDEP1pp)
   H2O + Two disacharide linked murein units, tetrapeptide corsslinked tetrapeptide (A2pm->D-ala) (middle of chain) => Two linked disacharide tetrapeptide murein units (uncrosslinked, middle of chain)  (periplasm)

23. Murein lytic transglycosylase (murein4p4p) (periplasm) (MLTGY1pp)
   Two linked disacharide tetrapeptide murein units (uncrosslinked, middle of chain) => 2 N-Acetyl-D-glucosamine(anhydrous)N-Acetylmuramyl-tetrapeptide  (periplasm)
   Genes: WP_008868941.1 or WP_008869804.1 or WP_008870548.1 or WP_008871305.1 or WP_008871626.1 or WP_083804047.1

24. Murein L,D-endopeptidase (murein3px3p) (periplasm) (MLDEP1pp)
   H2O + Two disacharide linked murein units, tripeptide crosslinked tripeptide (A2pm->A2pm) (middle of chain) => Two linked disacharide tripeptide murein units (uncrosslinked, middle of chain)  (periplasm)
   Genes: WP_008869663.1 or WP_008870362.1 or WP_008870558.1 or WP_008870848.1 or WP_008871737.1

25. Murein lytic transglycosylase (murein3p3p) (periplasm) (MLTGY3pp)
   Two linked disacharide tripeptide murein units (uncrosslinked, middle of chain) => 2 N-Acetyl-D-glucosamine(anhydrous)N-Acetylmuramyl-tripeptide  (periplasm)
   Genes: WP_008868941.1 or WP_008869804.1 or WP_008870548.1 or WP_008871305.1 or WP_008871626.1 or WP_083804047.1

26. N-Acetyl-D-glucosamine(anhydrous)N-Acetylmuramyl-tripeptide amidase (periplasm) (AGM3PApp)
   N-Acetyl-D-glucosamine(anhydrous)N-Acetylmuramyl-tripeptide + H2O => L-alanine-D-glutamate-meso-2,6-diaminoheptanedioate + N-Acetyl-D-glucosamine(anhydrous)N-Acetylmuramic acid  (periplasm)
   Genes: WP_008868677.1 or WP_008869890.1

27. Tripeptide (LalaDgluMdap) transport via ABC system (periplasm) (3PEPTabcpp)
   ATP [cytosol] + H2O [cytosol] + L-alanine-D-glutamate-meso-2,6-diaminoheptanedioate [periplasm] => L-alanine-D-glutamate-meso-2,6-diaminoheptanedioate [cytosol] + ADP [cytosol] + H+ [cytosol] + Phosphate [cytosol]

28. GlcNAc-anhMurNAc tripeptide transport in via proton symport (periplasm) (AGM3Pt2pp)
   N-Acetyl-D-glucosamine(anhydrous)N-Acetylmuramyl-tripeptide [periplasm] + H+ [periplasm] => N-Acetyl-D-glucosamine(anhydrous)N-Acetylmuramyl-tripeptide [cytosol] + H+ [cytosol]

29. Murein L,D-endopeptidase (murein5px3p) (periplasm) (MLDEP2pp)
   H2O + Two disacharide linked murein units, pentapeptide corsslinked tripeptide (A2pm->A2pm) (middle of chain) => Two linked disacharide pentapeptide and tripeptide murein units (uncrosslinked, middle of chain)  (periplasm)
   Genes: WP_008869663.1 or WP_008870362.1 or WP_008870558.1 or WP_008870848.1 or WP_008871737.1

30. Murein lytic transglycosylase (murein4p3p) (periplasm) (MLTGY2pp)
   Two linked disacharide tetrapeptide and tripeptide murein units (uncrosslinked, middle of chain) => N-Acetyl-D-glucosamine(anhydrous)N-Acetylmuramyl-tripeptide + N-Acetyl-D-glucosamine(anhydrous)N-Acetylmuramyl-tetrapeptide  (periplasm)
   Genes: WP_008868941.1 or WP_008869804.1 or WP_008870548.1 or WP_008871305.1 or WP_008871626.1 or WP_083804047.1

Genes: WP_008868677.1, WP_008869890.1, WP_008870061.1, WP_008870337.1, WP_008869663.1, WP_008870362.1, WP_008870558.1, WP_008870848.1, WP_008871737.1, WP_008868941.1, WP_008869804.1, WP_008870548.1, WP_008871305.1, WP_008871626.1, WP_083804047.1